Organism: Pollutimonas nitritireducens. Proteins placed by automatic annotation (unreviewed entries).

Member: glutathione gamma-glutamate hydrolase (EC 3.4.19.13); gamma-glutamyltransferase (EC 2.3.2.2). Genes: ggt (CR155_15110, A0A2N4UDU4)
  glutathione + H2O = L-cysteinylglycine + L-glutamate [RHEA:28807]
  an S-substituted glutathione + H2O = an S-substituted L-cysteinylglycine + L-glutamate [RHEA:59468]
  an N-terminal (5-L-glutamyl)-[peptide] + an alpha-amino acid = 5-L-glutamyl amino acid + an N-terminal L-alpha-aminoacyl-[peptide] [RHEA:23904]

Pathway: glutathione metabolism (sulfur metabolism) in Pollutimonas nitritireducens.
